Organism: Streptomyces triticirhizae. Proteins placed by automatic annotation (unreviewed entries).

Sub-pathway: CO(2) and NH(3) from urea (urease route)
Step 1 of 1: urease (EC 3.5.1.5). Genes: ureC (EBN88_26045, A0A3M2L0D9), ureB (EBN88_26040, A0A3M2L0Q8), ureA (EBN88_26035, A0A3M2L373)
  urea + 2 H2O + H(+) = hydrogencarbonate + 2 NH4(+) [RHEA:20557]

Pathway: urea degradation (nitrogen metabolism) in Streptomyces triticirhizae.
